A KEGG organism pathway
Organism: Dendroctonus ponderosae (mountain pine beetle) (Eukaryotes > Animals > Insects > Coleoptera)
Projected from a reference pathway through KEGG orthologs, so not all of it need apply to this organism.

## Reaction sequence 1
1) beta-D-Glucose 6-phosphate => D-Glucono-1,5-lactone 6-phosphate. beta-D-Glucose 6-phosphate + NADP+ <=> D-Glucono-1,5-lactone 6-phosphate + NADPH + H+ (R02736, EC 1.1.1.363, 1.1.1.49). Catalysed by glucose-6-phosphate 1-dehydrogenase: Zw (109533811). Alternatively: beta-D-Glucose 6-phosphate + NAD+ <=> D-Glucono-1,5-lactone 6-phosphate + NADH + H+ (R10907, EC 1.1.1.363). Catalysed by glucose-6-phosphate 1-dehydrogenase: Zw.
2) D-Glucono-1,5-lactone 6-phosphate => 6-Phospho-D-gluconate. D-Glucono-1,5-lactone 6-phosphate + H2O <=> 6-Phospho-D-gluconate (R02035, EC 3.1.1.31). Catalysed by 6-phosphogluconolactonase: 109538969.
3) 6-Phospho-D-gluconate => D-Ribulose 5-phosphate. 6-Phospho-D-gluconate + NADP+ <=> D-Ribulose 5-phosphate + CO2 + NADPH + H+ (R01528, EC 1.1.1.44). Catalysed by 6-phosphogluconate dehydrogenase: 109540777. Alternatively: 6-Phospho-D-gluconate + NAD+ <=> D-Ribulose 5-phosphate + CO2 + NADH + H+ (R10221, EC 1.1.1.343). Catalysed by 6-phosphogluconate dehydrogenase: 109540777.
4) D-Ribulose 5-phosphate <=> D-Xylulose 5-phosphate (R01529, EC 5.1.3.1). Catalysed by ribulose-phosphate 3-epimerase: Rpe (109539799).
5) From the product of step 3: D-Ribulose 5-phosphate <=> D-Ribose 5-phosphate. D-Ribose 5-phosphate <=> D-Ribulose 5-phosphate (R01056, EC 5.3.1.6). Catalysed by ribose 5-phosphate isomerase A: 109545941.
6) D-Ribose 5-phosphate + D-Xylulose 5-phosphate <=> Sedoheptulose 7-phosphate + D-Glyceraldehyde 3-phosphate. Sedoheptulose 7-phosphate + D-Glyceraldehyde 3-phosphate <=> D-Ribose 5-phosphate + D-Xylulose 5-phosphate (R01641, EC 2.2.1.1). Catalysed by transketolase: 109540947, 109544317.
7) Sedoheptulose 7-phosphate + D-Glyceraldehyde 3-phosphate <=> D-Erythrose 4-phosphate + D-Fructose 6-phosphate (R08575, EC 2.2.1.2). Catalysed by transaldolase: 109535002.
8) D-Erythrose 4-phosphate + D-Xylulose 5-phosphate <=> D-Fructose 6-phosphate + D-Glyceraldehyde 3-phosphate. D-Fructose 6-phosphate + D-Glyceraldehyde 3-phosphate <=> D-Erythrose 4-phosphate + D-Xylulose 5-phosphate (R01067, EC 2.2.1.1). Catalysed by transketolase: 109540947, 109544317.
9) D-Fructose 6-phosphate <=> alpha-D-Glucose 6-phosphate. alpha-D-Glucose 6-phosphate <=> D-Fructose 6-phosphate (R13199, EC 5.3.1.9). Catalysed by glucose-6-phosphate isomerase: 109544150, 125502369.
10) alpha-D-Glucose 6-phosphate <=> beta-D-Glucose 6-phosphate (R02739, EC 5.3.1.9). Catalysed by glucose-6-phosphate isomerase: 109544150, 125502369.

## Further reactions
- D-Fructose 6-phosphate => D-Fructose 1,6-bisphosphate. ATP + D-Fructose 6-phosphate <=> ADP + D-Fructose 1,6-bisphosphate (R00756, EC 2.7.1.11). Catalysed by 6-phosphofructokinase 1: 109534379, 125504694, 125504698.
- D-Fructose 1,6-bisphosphate <=> D-Glyceraldehyde 3-phosphate. D-Fructose 1,6-bisphosphate <=> Glycerone phosphate + D-Glyceraldehyde 3-phosphate (R01068, EC 4.1.2.13). Catalysed by fructose-bisphosphate aldolase, class I: 109543746, 125504130.
- D-Ribose 5-phosphate <=> 5-Phospho-alpha-D-ribose 1-diphosphate. ATP + D-Ribose 5-phosphate <=> AMP + 5-Phospho-alpha-D-ribose 1-diphosphate (R01049, EC 2.7.6.1). Catalysed by ribose-phosphate pyrophosphokinase: Prps (109541758).
- D-Fructose 1,6-bisphosphate => D-Fructose 6-phosphate. D-Fructose 1,6-bisphosphate + H2O <=> D-Fructose 6-phosphate + Orthophosphate (R00762, EC 3.1.3.11). Catalysed by fructose-1,6-bisphosphatase I: 109535429.
- alpha-D-Glucose 6-phosphate <=> beta-D-Fructose 6-phosphate (R02740, EC 5.3.1.9). Catalysed by glucose-6-phosphate isomerase: 109544150, 125502369.
- D-Glycerate => 2-Phospho-D-glycerate. D-Glycerate + ATP <=> 2-Phospho-D-glycerate + ADP (R08572, EC 2.7.1.165). Catalysed by glycerate 2-kinase: 109545099.
- D-Glucose => D-Glucono-1,5-lactone. D-Glucose + Quinone <=> D-Glucono-1,5-lactone + Hydroquinone (R00305, EC 1.1.5.9). Catalysed by glucose 1-dehydrogenase (FAD, quinone): 109537240, 109542719, 109542959, 109543052.
- D-Glucono-1,5-lactone => D-Gluconic acid. D-Glucono-1,5-lactone + H2O <=> D-Gluconic acid (R01519, EC 3.1.1.17). Catalysed by gluconolactonase: 109546579, 109546586.
- D-Ribose <=> D-Ribose 5-phosphate. ATP + D-Ribose <=> ADP + D-Ribose 5-phosphate (R01051, EC 2.7.1.15). Catalysed by ribokinase: 109544527.
- alpha-D-Ribose 1-phosphate <=> D-Ribose 5-phosphate (R01057, EC 5.4.2.2, 5.4.2.7). Catalysed by phosphoglucomutase: Pgm1 (109536999); phosphoglucomutase / phosphopentomutase: 109539625, 109544368.
- Sedoheptulose => Sedoheptulose 7-phosphate. ATP + Sedoheptulose <=> ADP + Sedoheptulose 7-phosphate (R01844, EC 2.7.1.14). Catalysed by sedoheptulokinase: 109533621.
- 2-Deoxy-D-ribose 1-phosphate <=> 2-Deoxy-D-ribose 5-phosphate (R02749, EC 5.4.2.7). Catalysed by phosphoglucomutase / phosphopentomutase: 109539625, 109544368.
- 2-Deoxy-D-ribose 5-phosphate <=> D-Glyceraldehyde 3-phosphate. 2-Deoxy-D-ribose 5-phosphate <=> D-Glyceraldehyde 3-phosphate + Acetaldehyde (R01066, EC 4.1.2.4). Catalysed by deoxyribose-phosphate aldolase: 109546713.
- Deoxyribose <=> 2-Deoxy-D-ribose 5-phosphate. 2-Deoxy-D-ribose 5-phosphate + ADP <=> Deoxyribose + ATP (R02750, EC 2.7.1.15). Catalysed by ribokinase: 109544527.

The pathway described above: Pentose phosphate pathway - Dendroctonus ponderosae (mountain pine beetle)
KEGG pathway dpa00030
Class: Metabolism > Carbohydrate metabolism

## Modules complete in this genome
- Pentose phosphate pathway (Pentose phosphate cycle) (M00004)
- PRPP biosynthesis, ribose-5P => PRPP (M00005)
- Pentose phosphate pathway, oxidative phase, glucose-6P => ribulose-5P (M00006)
- Pentose phosphate pathway, non-oxidative phase, fructose-6P => ribose-5P (M00007)
